MAPK signaling pathway - fly - Harpegnathos saltator (Jerdon's jumping ant)
KEGG pathway hst04013
Organism: Harpegnathos saltator (Jerdon's jumping ant) (Eukaryotes > Animals > Insects > Hymenoptera)
Genes are placed on KEGG's reference pathway by orthology. The organism may not use every step.
Class: Environmental Information Processing > Signal transduction

Interactions and regulation (reference wiring, genes placed by orthology)
* Key: -> activation, -| inhibition, => induced expression, =| repressed expression, --- binding, -+- dissociation, ..> indirect effect, -/- lost interaction, ... state change.
* vn -> Egfr
* Egfr -> Shc; dos
* Shc -> Sos
* Sos -> Ras85D/105192124 [KRAS]
* Ras85D/105192124 [KRAS] -> Raf
* Raf --- 14-3-3zeta
* Raf phosphorylates Dsor1
* Dsor1 phosphorylates rl
* rl -| cic; gro/105181703 [GRO]/105181325 [GRO]; aop (phosphorylation)
* rl phosphorylates pnt
* pnt => 105192485 [PROX1]
* gro/105181703 [GRO]/105181325 [GRO] =| tll; 105183680 [HKB]
* cic =| tll; 105183680 [HKB]
* aop =| 105192485 [PROX1]; 105187622 [LZ]
* 105187622 [LZ] => 105192485 [PROX1]
* 105182952 [KEK1] -| Egfr
* 105190132 [TOR] -> Shc; dos; 105186698 [PTPN11]
* 105186698 [PTPN11] -> drk; dos
* drk -> dos; Sos
* vap -| Ras85D/105192124 [KRAS]
* 105186150 [KRN] -> Egfr
* boss -| sev
* sev -> drk; dos; 105186698 [PTPN11]
* sty -| drk
* sty -> RasGAP1
* RasGAP1 -| Ras85D/105192124 [KRAS]
* mts dephosphorylates ksr and Raf
* ksr --- 14-3-3zeta
* msk -> rl
* emb -| aop
* 105183140 [SIAH1]/105183303 [SIAH1] --- 105186096 [TBL1]
* 105183140 [SIAH1]/105183303 [SIAH1] -> eff
* eff -| ttk (ubiquitination)
* ttk =| 105187622 [LZ]
* Src42A phosphorylates Dok
* Src64B phosphorylates Dok
* Btk29A phosphorylates Dok
* 105180668 [RREB1] -| the complex of Jra + kay
* the complex of Jra + kay => 105180468 [BMP4]; chic; 105185759 [DUSP10]
* 105185759 [DUSP10] -| bsk (dephosphorylation)
* bsk phosphorylates Jra
* bsk -| aop (phosphorylation)
* aop =| 105180468 [BMP4]; chic; 105185759 [DUSP10]
* Jra --- kay
* 105187980 [RAW] -| the complex of Jra + kay
* egr -> wgn
* wgn -> 105190721 [TRAF6]
* 105190721 [TRAF6] --- 105187438 [MAP3K7]
* 105187438 [MAP3K7] phosphorylates 105185444 [MAP2K7] and 105185937 [MAP2K4]
* 105185937 [MAP2K4] phosphorylates bsk
* 105185444 [MAP2K7] phosphorylates bsk
* Mtl/Rac1/105188158 [RAC1] -> msn; 105191510 [MAP3K9]
* msn phosphorylates 105191510 [MAP3K9] and 105187438 [MAP3K7]
* msn --- 105190721 [TRAF6]
* 105191510 [MAP3K9] phosphorylates 105185444 [MAP2K7]
* 105185131 [PPM1B] -| 105191510 [MAP3K9]; 105187438 [MAP3K7] (dephosphorylation)
* Cka --- bsk; 105185444 [MAP2K7]; Jra; kay
* CYLD -> 105190721 [TRAF6]
* Tab2 --- 105190721 [TRAF6]; 105187438 [MAP3K7]
* Mekk1 phosphorylates lic
* lic phosphorylates 105182275 [P38]
* 105182275 [P38] phosphorylates Atf-2 and Mef2
* 105182275 [P38] => bi (indirect effect)
* Atf-2 => 105191215 [DUOX]/105189824 [DUOX]/105180870 [DUOX]
* Mef2 => Sod2
* Ask1 phosphorylates lic
* 105187438 [MAP3K7] phosphorylates lic
* 105191510 [MAP3K9] phosphorylates lic
* 105180468 [BMP4] -> tkv
* tkv ..> 105182275 [P38]

Genes
* tsl (105180591): torso-like protein [K12377]
* 105190199: uncharacterized protein LOC105190199 [K20227]
* fs(1)N (105183598): uncharacterized protein LOC105183598 [K20228]
* 105190132: tyrosine-protein kinase receptor torso isoform X1 [K12378; EC 2.7.10.1]
* aos (105185299): protein giant-lens [K02104]
* vn (105181399): protein vein isoform X1 [K16690]
* 105186150: uncharacterized protein LOC105186150 isoform X1 [K16691]
* Egfr (105191569): epidermal growth factor receptor isoform X2 [K04361; EC 2.7.10.1]
* 105182952: leucine-rich repeat-containing protein 24 [K20230]
* boss (105184879): uncharacterized protein LOC105184879 [K04623]
* sev (105187874): proto-oncogene tyrosine-protein kinase ROS isoform X1 [K05088; EC 2.7.10.1]
* Shc (105188999): SHC-transforming protein 1 isoform X1 [K06279]
* drk (105181508): protein enhancer of sevenless 2B isoform X1 [K04364]
* dos (105187320): GRB2-associated-binding protein 1 [K20231]
* 105186698: tyrosine-protein phosphatase corkscrew isoform X1 [K07293; EC 3.1.3.48]
* Sos (105181318): protein son of sevenless isoform X1 [K03099]
* sty (105182585): protein sprouty isoform X1 [K17383]
* Ras85D (105190571): ras-like protein 1 [K07827]
* 105192124: ras-like protein 1 [K07827]
* vap (105190570): ras GTPase-activating protein 1 [K04352]
* RasGAP1 (105190363): ras GTPase-activating protein 3 isoform X1 [K12380]
* Raf (105192683): raf homolog serine/threonine-protein kinase Raf [K04365; EC 2.7.11.1]
* 14-3-3zeta (105182505): 14-3-3 protein zeta isoform X1 [K16197]
* mts (105189916): serine/threonine-protein phosphatase 2A catalytic subunit alpha isoform [K04382; EC 3.1.3.16]
* ksr (105192261): kinase suppressor of Ras 2 isoform X2 [K18529; EC 2.7.11.1]
* Dsor1 (105189689): dual specificity mitogen-activated protein kinase kinase dSOR1 isoform X1 [K04368; EC 2.7.12.2]
* rl (105188452): mitogen-activated protein kinase 1 [K04371; EC 2.7.11.24]
* msk (105185744): importin-7 [K20223]
* cic (105191712): putative transcription factor capicua isoform X1 [K20225]
* tll (105188098): nuclear receptor subfamily 2 group E member 1 [K08545]
* gro (105181682): protein groucho isoform X1 [K04497]
* 105181703: protein groucho isoform X2 [K04497]
* 105181325: protein groucho [K04497]
* 105183680: early growth response protein 1-like [K12379]
* pnt (105192208): ETS-like protein pointed isoform X1 [K02678]
* aop (105190853): ets DNA-binding protein pokkuri isoform X2 [K03211]
* emb (105189432): exportin-1 [K14290]
* ttk (105183342): protein tramtrack, beta isoform isoform X3 [K09237]
* 105183140: E3 ubiquitin-protein ligase SIAH1 [K04506; EC 2.3.2.27]
* 105183303: putative E3 ubiquitin-protein ligase SINAT1 isoform X1 [K04506; EC 2.3.2.27]
* 105186096: F-box-like/WD repeat-containing protein TBL1XR1 [K04508]
* eff (105188074): ubiquitin-conjugating enzyme E2-17 kDa [K06689; EC 2.3.2.23]
* 105187622: protein lozenge [K20214]
* 105192485: homeobox protein prospero isoform X1 [K20211]
* egr (105186058): uncharacterized protein LOC105186058 [K16678]
* wgn (105180687): tumor necrosis factor receptor superfamily member wengen isoform X2 [K16679]
* Dok (105181791): docking protein 1 isoform X1 [K20234]
* Src42A (105192003): tyrosine-protein kinase Src42A isoform X1 [K08892; EC 2.7.10.2]
* Src64B (105191289): tyrosine-protein kinase Src64B isoform X1 [K05704; EC 2.7.10.2]
* Btk29A (105183443): tyrosine-protein kinase Btk29A isoform X1 [K07364; EC 2.7.10.2]
* msn (105185011): serine/threonine-protein kinase mig-15 isoform X1 [K08840; EC 2.7.11.1]
* Mtl (105184898): ras-related C3 botulinum toxin substrate 1 isoform X1 [K04392]
* 105188158: ras-like GTP-binding protein RhoL [K04392]
* Rac1 (105187151): ras-related protein Rac1 [K04392]
* 105190721: polyprenol reductase isoform X4 [K03175; EC 2.3.2.27]
* CYLD (105186488): ubiquitin carboxyl-terminal hydrolase CYLD isoform X1 [K08601; EC 3.4.19.12]
* Tab2 (105185405): TGF-beta-activated kinase 1 and MAP3K7-binding protein 2 isoform X3 [K04404]
* 105191510: mitogen-activated protein kinase kinase kinase 11 isoform X4 [K04417; EC 2.7.11.25]
* 105187438: mitogen-activated protein kinase kinase kinase 7 isoform X1 [K04427; EC 2.7.11.25]
* 105185131: protein phosphatase 1A isoform X1 [K04461; EC 3.1.3.16]
* 105185444: dual specificity mitogen-activated protein kinase kinase 7 isoform X2 [K04431; EC 2.7.12.2]
* 105185937: dual specificity mitogen-activated protein kinase kinase 4 [K04430; EC 2.7.12.2]
* bsk (105191959): stress-activated protein kinase JNK isoform X1 [K04440; EC 2.7.11.24]
* Cka (105183925): striatin-3 [K17608]
* Jra (105190515): transcription factor AP-1 [K04448]
* kay (105183678): transcription factor kayak isoform X1 [K09031]
* 105180668: LOW QUALITY PROTEIN: ras-responsive element-binding protein 1-like [K20210]
* 105187980: uncharacterized protein LOC105187980 isoform X1 [K20235]
* 105180468: LOW QUALITY PROTEIN: protein decapentaplegic-like [K04662]
* chic (105192352): profilin [K05759]
* 105185759: uncharacterized protein LOC105185759 isoform X1 [K20216; EC 3.1.3.16, 3.1.3.48]
* tkv (105189577): bone morphogenetic protein receptor type-1B [K13578; EC 2.7.11.30]
* Mekk1 (105190825): mitogen-activated protein kinase kinase kinase 4 isoform X2 [K04428; EC 2.7.11.25]
* Ask1 (105181813): mitogen-activated protein kinase kinase kinase 15 isoform X1 [K04426; EC 2.7.11.25]
* lic (105192423): dual specificity mitogen-activated protein kinase kinase 6 [K04432; EC 2.7.12.2]
* 105182275: mitogen-activated protein kinase p38b isoform X4 [K04441; EC 2.7.11.24]
* Atf-2 (105192642): cyclic AMP-dependent transcription factor ATF-2 isoform X1 [K04450]
* 105191215: dual oxidase [K13411; EC 1.6.3.1, 1.11.1.-]
* 105189824: dual oxidase 2 [K13411; EC 1.6.3.1, 1.11.1.-]
* 105180870: dual oxidase 2 [K13411; EC 1.6.3.1, 1.11.1.-]
* bi (105185675): optomotor-blind protein isoform X3 [K10176]
* Mef2 (105192578): myocyte-specific enhancer factor 2 isoform X1 [K09260]
* Sod2 (105180472): superoxide dismutase [Mn], mitochondrial [K04564; EC 1.15.1.1]
